Type III secretion system in Faecalibacter bovis ZY171143

Genome GCF_017948305.1 (Bacteroidota); 1 of 37 orthologous groups present.

- YopM, Type III secretion system effector YopM, contains leucine-rich repeats (COG4886): J9309_RS13095 (WP_262897270.1, 104 aa), J9309_RS13100 (WP_230476330.1, 152 aa)
Not found in this genome: FlgN (COG3418), MltE (COG0741), LcrH (COG6021), LcrQ (COG6030), SctA (COG6009), SctB (COG6010), SctD (COG6011), SctE (COG5613), SctF (COG6012), SctG (COG3126), SctI (COG6013), SctJ (COG4669), SctK (COG6014), SctL (COG1317), SctN (COG1157), SctO (COG6015), SctP (COG6016), SctQ (COG1886), SctR (COG4790), SctS (COG4794), SctT (COG4791), SctU (COG4792), SctV (COG4789), SctW (COG6017), SycN (COG6023), TyeA (COG6024), YlqH (COG2257), YopE (COG6025), YopH (COG5599), YopP (COG6026), YopR (COG6028), YopT (COG6029), YscB (COG6020), YscE (COG6019), YscG (COG6018), YscX (COG6022)
